# Pseudoduganella sp. SL102

Carbohydrate-active enzymes of this genome, by CAZy family (locus or protein name [GenBank protein]).
Taxonomy ID: 2995154
Lineage: cellular organisms; Bacteria; Pseudomonadati; Pseudomonadota; Betaproteobacteria; Burkholderiales; Oxalobacteraceae; Telluria group; Pseudoduganella; unclassified Pseudoduganella
Glycoside Hydrolases (GH) in 156 proteins; GlycosylTransferases (GT) in 55 proteins; Polysaccharide Lyases (PL) in 13 proteins; Carbohydrate Esterases (CE) in 15 proteins; Carbohydrate-Binding Modules (CBM) in 33 proteins

GH1
  OU994_27145 [WBS01896.1]
  OU994_31000 [WBS02613.1]
  OU994_05040 [WBS03673.1]
  OU994_12060 [WBS04953.1]
  OU994_20425 [WBS00670.1]
  OU994_16075 [WBR99845.1]
  OU994_15535 [WBS05594.1]
GH2
  OU994_30560 [WBS02534.1]
  OU994_07245 [WBS04073.1]
  OU994_19300 [WBS00454.1]
  OU994_18610 [WBS00323.1]
  OU994_19480 [WBS00489.1]
  OU994_19160 [WBS00427.1]
  OU994_18895 [WBS00375.1]
  OU994_15610 [WBS05609.1]
  OU994_14125 [WBS05330.1]
  OU994_15685 [WBS05624.1]
  OU994_14000 [WBS05306.1]
  OU994_15590 [WBS05605.1]
GH2+CBM32
  OU994_15270 [WBS05542.1]
GH2+CBM57
  OU994_20410 [WBS05793.1]
GH3
  OU994_08635 (NagZ) [WBS04329.1]
  OU994_09100 [WBS04419.1]
  OU994_30555 (BglX) [WBS02533.1]
  OU994_30990 [WBS02611.1]
  OU994_22375 [WBS01033.1]
  OU994_24355 [WBS01382.1]
  OU994_15395 [WBS05567.1]
  OU994_22895 [WBS05819.1]
  OU994_15265 [WBS05541.1]
GH5
  OU994_31005 [WBS02614.1]
  OU994_24350 [WBS01381.1]
GH5+CBM6
  OU994_12015 [WBS04944.1]
GH9
  OU994_07280 [WBS04079.1]
GH10
  OU994_09170 [WBS04432.1]
GH13
  OU994_06920 [WBS04015.1]
  OU994_27390 [WBS01943.1]
  OU994_27350 [WBS01935.1]
  OU994_27320 [WBS01929.1]
  OU994_21865 [WBS00934.1]
GH16
  OU994_01555 [WBS03021.1]
GH18
  OU994_08620 [WBS04326.1]
  OU994_13530 [WBS05224.1]
GH18+GH18
  OU994_08530 [WBS04308.1]
GH19
  OU994_12875 [WBS05100.1]
  OU994_18005 [WBS00215.1]
GH20
  OU994_15850 (fragment) [WBR99802.1]
  OU994_13555 [WBS05228.1]
  OU994_13685 (fragment) [WBS05252.1]
GH23
  OU994_29040 [WBS02248.1]
  OU994_03280 [WBS03348.1]
  OU994_12470 [WBS05028.1]
  OU994_02700 [WBS03236.1]
  OU994_10295 [WBS04633.1]
GH27
  OU994_10860 [WBS04735.1]
  OU994_17010 [WBS00024.1]
  OU994_13995 [WBS05305.1]
GH27+CBM51
  OU994_22985 [WBS01146.1]
  OU994_19240 [WBS00442.1]
GH28
  OU994_11855 [WBS04913.1]
  OU994_07810 [WBS04178.1]
  OU994_11865 [WBS04915.1]
  OU994_14145 [WBS05334.1]
  OU994_28560 [WBS05883.1]
  OU994_13655 [WBS05246.1]
GH30
  OU994_31015 [WBS02616.1]
GH31
  OU994_27365 [WBS01938.1]
  OU994_06010 [WBS03840.1]
  OU994_22380 [WBS01034.1]
  OU994_15585 [WBS05604.1]
GH32
  OU994_23000 [WBS01149.1]
GH33
  OU994_06255 [WBS03888.1]
GH35
  OU994_02095 [WBS03126.1]
  OU994_22385 [WBS01035.1]
  OU994_13425 [WBS05204.1]
GH35+CBM32
  OU994_22355 [WBS01029.1]
GH36
  OU994_11880 [WBS04918.1]
  OU994_22950 [WBS01139.1]
GH39
  OU994_22900 [WBS01129.1]
  OU994_23315 [WBS01204.1]
GH42
  OU994_22925 [WBS01134.1]
GH43
  OU994_07765 [WBS04170.1]
  OU994_07860 [WBS04188.1]
  OU994_18900 [WBS00376.1]
  OU994_18870 [WBS00370.1]
  OU994_22025 [WBS00964.1]
  OU994_19495 [WBS00492.1]
  OU994_21980 [WBS00955.1]
  OU994_21950 [WBS00950.1]
  OU994_22030 [WBS00965.1]
  OU994_19415 [WBS00476.1]
  OU994_21945 [WBS00949.1]
  OU994_21985 [WBS00956.1]
  OU994_13640 [WBS05243.1]
  OU994_13690 [WBS05253.1]
GH43+CBM13
  OU994_01705 [WBS03050.1]
GH43+CBM6+GH43+CBM91
  OU994_16990 [WBS00020.1]
GH43+CBM91
  OU994_28955 [WBS02232.1]
  OU994_09150 [WBS04428.1]
  OU994_16200 [WBR99869.1]
  OU994_16335 [WBR99893.1]
  OU994_22495 [WBS01056.1]
  OU994_15550 [WBS05597.1]
  OU994_15200 [WBS05529.1]
  OU994_13695 [WBS05254.1]
  OU994_15625 [WBS05612.1]
GH43+GH35
  OU994_22470 [WBS01051.1]
GH43+GH43
  OU994_19295 [WBS00453.1]
GH51
  OU994_16965 [WBS00016.1]
  OU994_21990 [WBS00957.1]
  OU994_16995 [WBS00021.1]
GH53
  OU994_02105 [WBS03128.1]
GH55
  OU994_14085 [WBS05322.1]
GH62
  OU994_17000 [WBS00022.1]
GH65
  OU994_02865 [WBS03268.1]
GH67
  OU994_09175 [WBS04433.1]
GH73
  OU994_26515 (FlgJ) [WBS01781.1]
  OU994_21320 [WBS00830.1]
GH74
  OU994_22400 [WBS01037.1]
GH74+CBM2
  OU994_22915 [WBS01132.1]
GH78
  OU994_15385 [WBS05565.1]
GH88
  OU994_13415 [WBS05202.1]
GH94
  OU994_31340 [WBS02678.1]
  OU994_09020 [WBS04403.1]
GH95
  OU994_10900 [WBS04742.1]
  OU994_22395 [WBS05815.1]
  OU994_14130 [WBS05331.1]
GH97
  OU994_21995 [WBS00958.1]
GH102
  OU994_05400 [WBS03740.1]
GH103
  OU994_09040 (MltB) [WBS04407.1]
GH105
  OU994_07815 [WBS04179.1]
  OU994_07850 [WBS04186.1]
  OU994_07420 [WBS04104.1]
  OU994_30565 [WBS02535.1]
  OU994_22500 [WBS01057.1]
  OU994_22330 [WBS01024.1]
GH106
  OU994_12065 [WBS04954.1]
  OU994_21465 [WBS00859.1]
GH115
  OU994_09155 [WBS04429.1]
  OU994_19190 [WBS00432.1]
GH116+CBM6
  OU994_16515 [WBR99928.1]
GH144
  OU994_08990 [WBS04397.1]
GH146
  OU994_21975 [WBS00954.1]
GH154
  OU994_22325 [WBS01023.1]
GHnc
  OU994_17750 [WBS00168.1]
  OU994_23015 [WBS01152.1]
  OU994_17185 (MltG) [WBS00058.1]
GT1
  OU994_04730 [WBS03617.1]
  OU994_26020 [WBS01685.1]
  OU994_18550 (fragment) [WBS00311.1]
  OU994_20985 [WBS00774.1]
GT2
  OU994_27905 [WBS02034.1]
  OU994_28055 [WBS02064.1]
  OU994_26620 [WBS01801.1]
  OU994_28070 [WBS02067.1]
  OU994_27950 [WBS02043.1]
  OU994_26615 [WBS01800.1]
  OU994_09345 [WBS04465.1]
  OU994_02690 [WBS03234.1]
  OU994_02550 [WBS03206.1]
  OU994_02685 [WBS03233.1]
  OU994_25350 [WBS01565.1]
GT4
  OU994_29970 [WBS02422.1]
  OU994_29965 [WBS02421.1]
  OU994_02780 [WBS03252.1]
  OU994_12380 (SenB) [WBS05010.1]
  OU994_09430 [WBS04480.1]
  OU994_02795 (fragment) [WBS03254.1]
  OU994_09350 [WBS04466.1]
  OU994_26635 [WBS01804.1]
  OU994_04090 [WBS03497.1]
  OU994_26625 [WBS01802.1]
  OU994_28040 [WBS02061.1]
  OU994_18615 (fragment) [WBS00324.1]
  OU994_20260 (fragment) [WBS00642.1]
  OU994_02790 [WBS05654.1]
GT4+GT4
  OU994_28045 (fragment) [WBS02062.1]
GT9
  OU994_27895 (WaaF) [WBS02032.1]
  OU994_28725 (WaaC) [WBS02191.1]
  OU994_20255 [WBS00641.1]
GT14
  OU994_08505 [WBS04304.1]
GT19
  OU994_20725 (LpxB) [WBS05798.1]
GT20
  OU994_20705 (GgpS) [WBS00720.1]
GT28
  OU994_06795 (MurG) [WBS03991.1]
GT30
  OU994_28720 (WaaA) [WBS05884.1]
GT41
  OU994_00260 [WBS02774.1]
GT41+GT2
  OU994_00350 [WBS02791.1]
GT51
  OU994_03875 [WBS03457.1]
  OU994_28865 (MtgA) [WBS02215.1]
  OU994_16175 [WBS05768.1]
  OU994_24835 (PbpC) [WBS05844.1]
GT84+GH189+GH94
  OU994_03495 [WBS05657.1]
GT104
  OU994_23480 (EarP) [WBS01234.1]
GT119
  OU994_05755 (RodA) [WBS03792.1]
  OU994_06790 (FtsW) [WBS03990.1]
GTnc
  OU994_00300 [WBS02781.1]
  OU994_02620 [WBS03220.1]
  OU994_28555 [WBS02159.1]
  OU994_02770 [WBS03250.1]
  OU994_00330 (PseG) [WBS02787.1]
  OU994_27915 [WBS02036.1]
PL1
  OU994_30935 [WBS02600.1]
PL1+CE8
  OU994_13480 [WBS05215.1]
PL8
  OU994_13430 [WBS05205.1]
PL10
  OU994_14150 (PelA) [WBS05335.1]
PL11
  OU994_07845 [WBS04185.1]
  OU994_15800 [WBR99796.1]
PL11+CBM35
  OU994_07250 [WBS04074.1]
PL15
  OU994_09415 [WBS04477.1]
PL26
  OU994_18925 [WBS00381.1]
  OU994_15605 [WBS05608.1]
PL42
  OU994_22335 [WBS01025.1]
PLnc
  OU994_13000 [WBS05123.1]
  OU994_29595 [WBS02351.1]
CE2
  OU994_24340 [WBS05839.1]
CE4
  OU994_19565 (PuuE) [WBS00506.1]
CE7
  OU994_16760 [WBR99974.1]
CE8
  OU994_28565 [WBS02160.1]
  OU994_22485 [WBS01054.1]
  OU994_13850 [WBS05284.1]
CE9
  OU994_08645 (NagA) [WBS04331.1]
CE11
  OU994_06845 (LpxC) [WBS04000.1]
CE12
  OU994_12630 [WBS05060.1]
  OU994_28570 [WBS02161.1]
  OU994_07865 [WBS04189.1]
  OU994_11850 [WBS04912.1]
  OU994_22505 [WBS01058.1]
CE12+CE12
  OU994_07840 [WBS04184.1]
CBM2+GH6
  OU994_22885 [WBS01127.1]
CBM10+GH26
  OU994_28085 [WBS02070.1]
CBM13
  OU994_10485 [WBS04668.1]
CBM32
  OU994_09010 [WBS04401.1]
CBM41+CBM48+GH13
  OU994_20270 (PulA) [WBS00644.1]
CBM48+GH13
  OU994_27335 [WBS01932.1]
CBM50
  OU994_24855 [WBS01472.1]
  OU994_05875 [WBS05683.1]
CBM67+GH78
  OU994_19235 [WBS00441.1]
CBM88+GH5+CBM15
  OU994_16985 [WBS00019.1]